superpathway of pyrimidine nucleobases salvage

Organism: Prunus avium
Source: SweetcherryCyc enzyme list, placed on PMN pathways by enzyme name (computationally predicted pathway/genome database)

Identifier: PWY-7208
Pathway class: Pyrimidine Nucleotide Salvage
Sub-pathways: pyrimidine nucleobases salvage I; UTP and CTP de novo biosynthesis
Evidence in the reference record: computational

Summary (from the reference record of this pathway):
General Background The essential ribonucleoside triphosphates (UTP and CTP) can be synthesized either de novo (see superpathway of pyrimidine ribonucleotides de novo biosynthesis) or by utilizing free pyrimidine bases (uracil and cytosine) or their nucleosides (uridine and cytidine) by importing them from the environment. Both free bases and nucleosides can be imported into the cell by specialized transporters [PMID 8982282, 22616996, 22857534]. On the other hand, nucleotides (which are phosphorylated) can not be imported due to their negative charge, and thus can not be salvaged from the environment. Salvage is very important for many types of organisms and cells. Studies with the plant Arabidopsis thaliana showed that uracil salvage is necessary for early development [PMID 19563437] and that uridine salvage plays a crucial role in photoassimilate allocation and partioning [PMID 21828290]. The inability to salvage uracil caused a light-dependent dramatic pale-green to albino phenotype, dwarfism and the inability to produce viable progeny in loss-of-function mutants [PMID 19563437]. In mammals it is generally accepted that only the liver and kidney maintain de novo pyrimidine and purine synthesis, and supply other tissues and organs, including the brain, with pyrimidine nucleosides (mainly uridine) and purine nucleosides and bases for nucleotide synthesis [PMID 11782482, 15772079, 16769123]. Any of the pyrimidine bases and pyrimidine nucleosides can in theory serve as a total source of pyrimidine for ribonucleoside triphosphates biosynthesis (and subsequently for deoxyribonucleoside triphosphates synthesis). It is well documented that yeast prefer to salvage nucleobases, while animals prefer the salvage of nucleosides. About This Pathway The key enzyme in the salvage of the pyrimidine nucleobase uracil is (uracil phosphoribosyltransferase (EC 2.4.2.9) (UPRT), which transfers a phosphoribosyl group from 5-phospho-α-D-ribose 1-diphosphate (PRPP) to uracil, generating UMP in a single step. The enzyme is found in archaea, bacteria, lower eukaryotes and plants [PMID 16660311, 216696, 2189783, 8856065, 11773618, 14658380]. This pathway was shown to be the major route for uracil salvage in potato tubers [PMID 12244448]. Mammals lack the enzyme, and thereby are unable to perform the one-step salvage of uracil [PMID 15685165] and are limited to recycling pyrimidine nucleosides via uridine kinases (see pyrimidine ribonucleosides salvage I). Some archaea, bacteria and lower eukaryotes that possess the enzyme cytosine deaminase (EC 3.5.4.1) are also able to salvage exogenously supplied cytosine by converting it to uracil (see pyrimidine nucleobases salvage II). Once the nucleobases are converted to UMP, it can be phosphorylated to form the RNA building blocks UTP and CTP by the enzymes that participate in the de novo biosynthetic pathway, as described in the pathway UTP and CTP de novo biosynthesis.

Reaction steps:
[pyrimidine nucleobases salvage I]
1. 5-phospho-α-D-ribose 1-diphosphate + uracil => diphosphate + UMP (EC 2.4.2.9; URACIL-PRIBOSYLTRANS-RXN)
   enzyme: uracil phosphoribosyltransferase, encoded by PAV_SC0000040.1_G660.1.MK, PAV_SC0000719.1_G990.1.MK, PAV_SC0001080.1_G1190.1.MK, PAV_SC0001794.1_G650.1.MK, PAV_SC0001794.1_G660.1.MK, PAV_CO4053689.1_G010.1.BR
[UTP and CTP de novo biosynthesis]
2. ATP + UMP => ADP + UDP (EC 2.7.4.22, 2.7.4.14; RXN-12002)
   enzyme: UMP kinase, encoded by PAV_SC0000661.1_G040.1.MK, PAV_SC0000758.1_G150.1.MK, PAV_SC0000976.1_G230.1.MK, PAV_SC0000201.1_G490.1.MK, PAV_SC0001444.1_G270.1.MK, PAV_SC0000395.1_G290.1.MK, PAV_SC0002266.1_G130.1.MK
3. ATP + UDP => ADP + UTP (EC 2.7.4.6; UDPKIN-RXN)
   no enzyme is linked to this step in the database
4. ATP + UTP + L-glutamine + H2O => 2 H+ + ADP + phosphate + CTP + L-glutamate (EC 6.3.4.2; CTPSYN-RXN)
   enzyme: CTP synthetase, encoded by PAV_SC0007253.1_G010.1.MK, PAV_SC0000130.1_G350.1.MK, PAV_SC0000419.1_G100.1.MK, PAV_SC0002479.1_G370.1.BR, PAV_SC0000540.1_G220.1.MK, PAV_SC0000031.1_G250.1.BR

Genes (19): PAV_SC0000040.1_G660.1.MK, PAV_SC0000719.1_G990.1.MK, PAV_SC0001080.1_G1190.1.MK, UPP, PAV_SC0001794.1_G660.1.MK, PAV_CO4053689.1_G010.1.BR, PAV_SC0000661.1_G040.1.MK, PAV_SC0000758.1_G150.1.MK, PAV_SC0000976.1_G230.1.MK, PAV_SC0000201.1_G490.1.MK, PAV_SC0001444.1_G270.1.MK, PAV_SC0000395.1_G290.1.MK, PAV_SC0002266.1_G130.1.MK, PAV_SC0007253.1_G010.1.MK, PAV_SC0000130.1_G350.1.MK, PAV_SC0000419.1_G100.1.MK, PAV_SC0002479.1_G370.1.BR, PAV_SC0000540.1_G220.1.MK, PAV_SC0000031.1_G250.1.BR
